Organism: Gordonia sihwensis NBRC 108236. Proteins placed by automatic annotation (unreviewed entries).

Other members. Genes: prcB (GSI01S_04_00070, L7LEX1), pup (GSI01S_04_00060, L7LFK2), prcA (GSI01S_04_00080, L7LG04), pafA (GSI01S_04_00090, L7LHV5)

Pathway: proteasomal Pup-dependent pathway (protein degradation) in Gordonia sihwensis NBRC 108236.
